MapMan bin: Protein modification > phosphorylation > TKL protein kinase superfamily > protein kinase (LysM)
Species: Zostera marina
Database: MapMan bin assignment (PLAZA 5.0)
Identifier: 18.4.1.21
Parent bin: Protein modification > phosphorylation > TKL protein kinase superfamily

Genes assigned to this bin (6):
Zosma05g25330, Zosma05g02860, Zosma05g02870, Zosma06g28740, Zosma05g02890, Zosma05g32210
